Cysteine and methionine metabolism - Artemia franciscana
KEGG pathway afra00270
Organism: Artemia franciscana (Eukaryotes > Animals > other Arthropods > Crustaceans)
Genes are placed on KEGG's reference pathway by orthology. The organism may not use every step.
Only part of this genome's gene assignments is listed here.
Class: Metabolism > Amino acid metabolism

[Methionine salvage pathway (module M00034, complete in this genome)]
1. L-Methionine => S-Adenosyl-L-methionine. Orthophosphate + Diphosphate + S-Adenosyl-L-methionine <=> ATP + L-Methionine + H2O (R00177, EC 2.5.1.6). Catalysed by S-adenosylmethionine synthetase: 136038791, 136040579, 136041113, 136041444.
2. S-Adenosyl-L-methionine => S-Adenosylmethioninamine. S-Adenosyl-L-methionine + H+ <=> S-Adenosylmethioninamine + CO2 (R00178, EC 4.1.1.50). Catalysed by S-adenosylmethionine decarboxylase: SamDC (136026576).
3. S-Adenosylmethioninamine => 5'-Methylthioadenosine. S-Adenosylmethioninamine + Putrescine <=> 5'-Methylthioadenosine + Spermidine (R01920, EC 2.5.1.16). Catalysed by spermidine synthase: SpdS (136026230).
4. 5'-Methylthioadenosine => 5-Methylthio-D-ribose. Reaction R01401.
5. 5-Methylthio-D-ribose => S-Methyl-5-thio-D-ribose 1-phosphate. Reaction R04143.
- Alternative to steps 4-5: 5'-Methylthioadenosine => S-Methyl-5-thio-D-ribose 1-phosphate. 5'-Methylthioadenosine + Orthophosphate <=> Adenine + S-Methyl-5-thio-D-ribose 1-phosphate (R01402, EC 2.4.2.28). Catalysed by 5'-methylthioadenosine phosphorylase: 136026560.
6. S-Methyl-5-thio-D-ribose 1-phosphate <=> S-Methyl-5-thio-D-ribulose 1-phosphate (R04420, EC 5.3.1.23). Catalysed by methylthioribose-1-phosphate isomerase: 136029265, 136042299.
7. S-Methyl-5-thio-D-ribulose 1-phosphate => 2,3-Diketo-5-methylthiopentyl-1-phosphate. S-Methyl-5-thio-D-ribulose 1-phosphate <=> 2,3-Diketo-5-methylthiopentyl-1-phosphate + H2O (R07392, EC 4.2.1.109). Catalysed by methylthioribulose-1-phosphate dehydratase: 136038481.
8. 2,3-Diketo-5-methylthiopentyl-1-phosphate => 2-Hydroxy-3-keto-5-methylthiopentenyl-1-phosphate. Reaction R07393.
9. 2-Hydroxy-3-keto-5-methylthiopentenyl-1-phosphate => 1,2-Dihydroxy-5-(methylthio)pent-1-en-3-one. Reaction R07394.
- Alternative to steps 8-9: 2,3-Diketo-5-methylthiopentyl-1-phosphate => 1,2-Dihydroxy-5-(methylthio)pent-1-en-3-one. 2,3-Diketo-5-methylthiopentyl-1-phosphate + H2O <=> 1,2-Dihydroxy-5-(methylthio)pent-1-en-3-one + Orthophosphate (R07395, EC 3.1.3.77). Catalysed by enolase-phosphatase E1: Enoph (136029500).
10. 1,2-Dihydroxy-5-(methylthio)pent-1-en-3-one => 4-Methylthio-2-oxobutanoic acid. 1,2-Dihydroxy-5-(methylthio)pent-1-en-3-one + Oxygen <=> 4-Methylthio-2-oxobutanoic acid + Formate (R07364, EC 1.13.11.54). Catalysed by 1,2-dihydroxy-3-keto-5-methylthiopentene dioxygenase: Adi1 (136036179).
11. 4-Methylthio-2-oxobutanoic acid => L-Methionine. 4-Methylthio-2-oxobutanoic acid + L-Glutamate <=> L-Methionine + 2-Oxoglutarate (R07396, EC 2.6.1.5). Catalysed by tyrosine aminotransferase: Tat (136028220).

[Methionine degradation (module M00035, complete in this genome)]
1. L-Methionine => S-Adenosyl-L-methionine. Reaction R00177 (136038791, 136040579, 136041113, 136041444), as in step 1 of module M00034.
2. S-Adenosyl-L-methionine => S-Adenosyl-L-homocysteine. S-Adenosyl-L-methionine + DNA cytosine <=> S-Adenosyl-L-homocysteine + 5-Methylcytosine in DNA (R04858, EC 2.1.1.37). Catalysed by DNA (cytosine-5)-methyltransferase 1: 136042285.
3. S-Adenosyl-L-homocysteine => L-Homocysteine. S-Adenosyl-L-homocysteine + H2O <=> Adenosine + L-Homocysteine (R00192, EC 3.13.2.1). Catalysed by adenosylhomocysteinase: Ahcy (136032684), 136038089.
4. L-Serine + L-Homocysteine => L-Cystathionine. L-Serine + L-Homocysteine <=> L-Cystathionine + H2O (R01290, EC 4.2.1.22). Catalysed by cystathionine beta-synthase: 136029127, 136038896.

[Further reactions]
- L-Cystathionine => L-Homocysteine. L-Cystathionine + H2O <=> L-Homocysteine + Ammonia + Pyruvate (R01286, EC 4.4.1.13). Catalysed by kynurenine---oxoglutarate transaminase / cysteine-S-conjugate beta-lyase / glutamine---phenylpyruvate transaminase: Kyat (136037879).
- L-Homocysteine => L-Methionine. 5-Methyltetrahydrofolate + L-Homocysteine <=> Tetrahydrofolate + L-Methionine (R00946, EC 2.1.1.13). Catalysed by 5-methyltetrahydrofolate--homocysteine methyltransferase: 136029039.
- L-Cystathionine <=> L-Cysteine. L-Cystathionine + H2O <=> L-Cysteine + Ammonia + 2-Oxobutanoate (R01001, EC 4.4.1.1). Catalysed by cystathionine gamma-lyase: Cth (136035009), 136035012.
- S-Adenosylmethioninamine => 5'-Methylthioadenosine. S-Adenosylmethioninamine + Spermidine <=> 5'-Methylthioadenosine + Spermine (R02869, EC 2.5.1.22). Catalysed by spermine synthase: Sms (136043802).
- 1,2-Dihydroxy-5-(methylthio)pent-1-en-3-one => 3-(Methylthio)propanoate. 1,2-Dihydroxy-5-(methylthio)pent-1-en-3-one + Oxygen <=> 3-(Methylthio)propanoate + Formate + CO (R07363, EC 1.13.11.53). Catalysed by 1,2-dihydroxy-3-keto-5-methylthiopentene dioxygenase: Adi1.
- 2-Oxobutanoate <=> (S)-2-Aminobutanoate. (S)-2-Aminobutanoate + 2-Oxoglutarate <=> 2-Oxobutanoate + L-Glutamate (R10991, EC 2.6.1.42). Catalysed by branched-chain amino acid aminotransferase: Bcat (136025152).
- (S)-2-Aminobutanoate => gamma-L-Glutamyl-L-2-aminobutyrate. ATP + L-Glutamate + (S)-2-Aminobutanoate <=> ADP + Orthophosphate + gamma-L-Glutamyl-L-2-aminobutyrate (R10993, EC 6.3.2.2). Catalysed by glutamate---cysteine ligase catalytic subunit: 136031101, Gclc (136031221); glutamate---cysteine ligase regulatory subunit: Gclm (136041306).
- gamma-L-Glutamyl-L-2-aminobutyrate => Ophthalmate. ATP + gamma-L-Glutamyl-L-2-aminobutyrate + Glycine <=> ADP + Orthophosphate + Ophthalmate (R10994, EC 6.3.2.3). Catalysed by glutathione synthase: 136034555, 136034692.
- 2-Oxobutanoate <=> (S)-2-Aminobutanoate. L-Alanine + 2-Oxobutanoate <=> Pyruvate + (S)-2-Aminobutanoate (R10992, EC 2.6.1.44). Catalysed by alanine-glyoxylate transaminase / (R)-3-amino-2-methylpropionate-pyruvate transaminase: 136034635.
- L-Cysteine <=> Pyruvate. L-Cysteine + H2O <=> Hydrogen sulfide + Pyruvate + Ammonia (R00782, EC 4.4.1.1, 4.4.1.13). Catalysed by kynurenine---oxoglutarate transaminase / cysteine-S-conjugate beta-lyase / glutamine---phenylpyruvate transaminase: Kyat; cystathionine gamma-lyase: Cth, 136035012.
- L-Cysteine => 3-Sulfino-L-alanine. L-Cysteine + Oxygen <=> 3-Sulfino-L-alanine (R00893, EC 1.13.11.20). Catalysed by cysteine dioxygenase: 136041812.
- 3-Sulfino-L-alanine => 3-Sulfinylpyruvate. 3-Sulfino-L-alanine + 2-Oxoglutarate <=> 3-Sulfinylpyruvate + L-Glutamate (R02619, EC 2.6.1.1). Catalysed by aspartate aminotransferase, cytoplasmic: Got1 (136025062); aspartate aminotransferase, mitochondrial: Got2 (136032794).
- Mercaptopyruvate => 3-Mercaptolactate. 3-Mercaptolactate + NAD+ <=> Mercaptopyruvate + NADH + H+ (R03104, EC 1.1.1.27). Catalysed by L-lactate dehydrogenase: 136036496, 136041472.
- Mercaptopyruvate => Pyruvate. Mercaptopyruvate + Thioredoxin <=> Hydrogen sulfide + Pyruvate + Thioredoxin disulfide (R03105, EC 2.8.1.2). Catalysed by thiosulfate/3-mercaptopyruvate sulfurtransferase: 136043200.
- L-Cysteine <=> Mercaptopyruvate. L-Cysteine + 2-Oxoglutarate <=> Mercaptopyruvate + Glutamate (R00896, EC 2.6.1.1). Catalysed by aspartate aminotransferase, cytoplasmic: Got1; aspartate aminotransferase, mitochondrial: Got2.
- L-Cysteate <=> 3-Sulfopyruvate. L-Cysteate + 2-Oxoglutarate <=> 3-Sulfopyruvate + L-Glutamate (R02433, EC 2.6.1.1). Catalysed by aspartate aminotransferase, cytoplasmic: Got1; aspartate aminotransferase, mitochondrial: Got2.
- L-Cystine => Thiocysteine. L-Cystine + H2O <=> Pyruvate + Ammonia + Thiocysteine (R02408, EC 4.4.1.1, 4.4.1.13). Catalysed by kynurenine---oxoglutarate transaminase / cysteine-S-conjugate beta-lyase / glutamine---phenylpyruvate transaminase: Kyat; cystathionine gamma-lyase: Cth, 136035012.
- (2R)-3-Sulfolactate <=> 3-Sulfopyruvate. (2R)-3-Sulfolactate + NAD+ <=> 3-Sulfopyruvate + NADH + H+ (R07136, EC 1.1.1.37). Catalysed by malate dehydrogenase: Mdh1 (136029245); malate dehydrogenase: Mdh2 (136036467).

[Modules complete in this genome]
- Methionine degradation (M00035)
- Methionine salvage pathway (M00034)
- Cysteine biosynthesis, homocysteine + serine => cysteine (M00338)
